A KEGG organism pathway
Organism: Candidatus Pelagibacter sp. IMCC9063 (Prokaryotes > Bacteria > Alphaproteobacteria > Pelagibacter)
Genes are placed on KEGG's reference pathway by orthology. The organism may not use every step.

## Interactions and regulation (reference wiring, genes placed by orthology)
- SAR11G3_00298 [acrA] binds RND multidrug efflux transporter.
- The complex of SAR11G3_00298 [acrA] + RND multidrug efflux transporter binds SAR11G3_00904 [tolC].
- SAR11G3_01043 [lpxA] activates KDO2-lipid A.

## Genes
- SAR11G3_00005: HtrA protease/chaperone protein [K04771; EC 3.4.21.107]
- SAR11G3_00298: putative RND efflux membrane fusion protein [K03585]
- RND multidrug efflux transporter (SAR11G3_00299): Acriflavin resistance protein [K18138]
- RND multidrug efflux transporter (SAR11G3_00300): Acriflavin resistance protein [K18138]
- SAR11G3_00904: type I secretion outer membrane protein, TolC precursor [K12340]
- SAR11G3_01043: acyl-[acyl-carrier-protein]--UDP-N-acetylglucosamine O-acyltransferase [K00677; EC 2.3.1.129]

This pathway is Cationic antimicrobial peptide (CAMP) resistance - Candidatus Pelagibacter sp. IMCC9063.
KEGG pathway pel01503
Class: Human Diseases > Drug resistance: antimicrobial
